A KEGG organism pathway
Organism: Pogonomyrmex barbatus (red harvester ant) (Eukaryotes > Animals > Insects > Hymenoptera)
The steps and any description are KEGG's general ones. This genome's genes are matched to them by orthology.

## Reactions
- Sulfate <=> Adenylyl sulfate. ATP + Sulfate <=> Diphosphate + Adenylyl sulfate (R00529, EC 2.7.7.4). Catalysed by 3'-phosphoadenosine 5'-phosphosulfate synthase: Papss (105433266), 105434132.
- Adenylyl sulfate => 3'-Phosphoadenylyl sulfate. ATP + Adenylyl sulfate <=> ADP + 3'-Phosphoadenylyl sulfate (R00509, EC 2.7.1.25). Catalysed by 3'-phosphoadenosine 5'-phosphosulfate synthase: Papss, 105434132.
- 3'-Phosphoadenylyl sulfate => Adenylyl sulfate. 3'-Phosphoadenylyl sulfate + H2O <=> Adenylyl sulfate + Orthophosphate (R00508, EC 3.1.3.7). Catalysed by 3'(2'), 5'-bisphosphate nucleotidase: 105431099; Golgi-resident PAP phosphatase: 105434245.
- Sulfite => Sulfate. Sulfite + Oxygen + H2O <=> Sulfate + Hydrogen peroxide (R00533, EC 1.8.3.1). Catalysed by sulfite oxidase: shop (105432058).
- Hydrogen sulfide => S-Sulfanylglutathione. Hydrogen sulfide + Glutathione + Quinone <=> S-Sulfanylglutathione + Hydroquinone (R11929, EC 1.8.5.8). Catalysed by eukaryotic sulfide quinone oxidoreductase: Sqor (105430605).
- S-Sulfanylglutathione => Sulfite. S-Sulfanylglutathione + Oxygen + H2O <=> Glutathione + Sulfite (R08678, EC 1.13.11.18). Catalysed by sulfur dioxygenase: 105428401.
- Methanethiol => Hydrogen sulfide. Methanethiol + Oxygen + H2O <=> Hydrogen sulfide + Formaldehyde + Hydrogen peroxide (R01851, EC 1.8.3.4). Catalysed by methanethiol oxidase: 105428589.

This pathway is Sulfur metabolism - Pogonomyrmex barbatus (red harvester ant).
KEGG pathway pbar00920
Class: Metabolism > Energy metabolism

Sulfur is an essential element for life and the metabolism of organic sulfur compounds plays an important role in the global sulfur cycle. Sulfur occurs in various oxidation states ranging from +6 in sulfate to -2 in sulfide (H2S). Sulfate reduction can occur in both an energy consuming assimilatory pathway and an energy producing dissimilatory pathway. The assimilatory pathway, which is found in a wide range of organisms, produces reduced sulfur compounds for the biosynthesis of S-containing amino acids and does not lead to direct excretion of sulfide. In the dissimilatory pathway, which is restricted to obligatory anaerobic bacterial and archaeal lineages, sulfate (or sulfur) is the terminal electron acceptor of the respiratory chain producing large quantities of inorganic sulfide. Both pathways start from the activation of sulfate by reaction with ATP to form adenylyl sulfate (APS). In the assimilatory pathway APS is converted to 3'-phosphoadenylyl sulfate (PAPS) and then reduced to sulfite, and sulfite is further reduced to sulfide by the assimilatory sulfite reductase. In the dissimilatory pathway APS is directly reduced to sulfite, and sulfite is further reduced to sulfide by the dissimilatory sulfite reductase. The capacity for oxidation of sulfur is quite widespread among bacteria and archaea, comprising phototrophs and chemolithoautotrophs. The SOX (sulfur-oxidation) system is a well-known sulfur oxidation pathway and is found in both photosynthetic and non-photosynthetic sulfur-oxidizing bacteria. Green sulfur bacteria and purple sulfur bacteria carry out anoxygenic photosynthesis with reduced sulfur compounds such as sulfide and elemental sulfur, as well as thiosulfate (in some species with the SOX system), as the electron donor for photoautotrophic growth. In some chemolithoautotrophic sulfur oxidizers (such as Thiobacillus denitrificans), it has been suggested that dissimilatory sulfur reduction enzymes operate in the reverse direction, forming a sulfur oxidation pathway from sulfite to APS and then to sulfate.
